Organism: Elaeis guineensis
Source: MapMan bin assignment (PLAZA 5.0)

Geranylgeranyltransferase (RGT) complex (4):
p5.00_sc00018_p0240, p5.00_sc00117_p0007, p5.00_sc00130_p0002, p5.00_sc00182_p0057

GDP-dissociation inhibitor (5):
p5.00_sc00006_p0182 p5.00_sc00060_p0030 p5.00_sc00069_p0089 p5.00_sc00099_p0062 p5.00_sc00456_p0001

Displacement factor (GDF) activities (12):
p5.00_sc00072_p0049, p5.00_sc00033_p0085, p5.00_sc00069_p0007, p5.00_sc00015_p0007, p5.00_sc00145_p0009, p5.00_sc00007_p0041, p5.00_sc00001_p0056, p5.00_sc00099_p0005, p5.00_sc00003_p0250, p5.00_sc00004_p0034, p5.00_sc00127_p0055, p5.00_sc00023_p0165

MapMan bin: Vesicle trafficking > post-Golgi trafficking > vesicle tethering > RAB-GTPase membrane association
Identifier: 22.3.4.4
Parent bin: Vesicle trafficking > post-Golgi trafficking > vesicle tethering
Child terms with annotated genes: Vesicle trafficking > post-Golgi trafficking > vesicle tethering > RAB-GTPase membrane association > RAB-GTPase geranylgeranyltransferase (RGT) complex (4); Vesicle trafficking > post-Golgi trafficking > vesicle tethering > RAB-GTPase membrane association > RAB-GTPase GDP-dissociation inhibitor (RAB-GDI) (5); Vesicle trafficking > post-Golgi trafficking > vesicle tethering > RAB-GTPase membrane association > RAB-GDI displacement factor (GDF) activities (12)
